Organism: Chondrus crispus
Source: MapMan bin assignment (Mercator4 X4, Ensembl Plants 39)

Genes assigned to this bin (1):
- CHC_T00007090001 (hypothetical protein)

MapMan bin: Cellular respiration > oxidative phosphorylation > NADH dehydrogenase complex > non-core components > alpha subcomplex > NDUFA6 component
Identifier: 2.4.1.4.1.3
Parent bin: Cellular respiration > oxidative phosphorylation > NADH dehydrogenase complex > non-core components > alpha subcomplex
